Valine, leucine and isoleucine biosynthesis - Paraburkholderia pallida
KEGG pathway ppai00290
Organism: Paraburkholderia pallida (Prokaryotes > Bacteria > Betaproteobacteria > Paraburkholderia)
The steps and any description are KEGG's general ones. This genome's genes are matched to them by orthology.
Class: Metabolism > Amino acid metabolism

Valine/isoleucine biosynthesis, pyruvate => valine / 2-oxobutanoate => isoleucine (module M00019, complete in this genome)
(1) Pyruvate => (S)-2-Acetolactate. (S)-2-Acetolactate + CO2 <=> 2 Pyruvate (R00226, EC 2.2.1.6). Catalysed by acetolactate synthase I/II/III large subunit: E1956_03215, E1956_13335, E1956_13630, ilvB (E1956_15720), E1956_16415, E1956_21810, E1956_22050, ilvB (E1956_22150), E1956_26935, E1956_28930, E1956_29940, E1956_33750, E1956_34450, E1956_37370, E1956_41215, alsS (E1956_41770); acetolactate synthase I/III small subunit: ilvN (E1956_13330).
(2) (S)-2-Acetolactate <=> 3-Hydroxy-3-methyl-2-oxobutanoic acid (R05071, EC 1.1.1.86). Catalysed by ketol-acid reductoisomerase: ilvC (E1956_13325).
(3) 3-Hydroxy-3-methyl-2-oxobutanoic acid <=> (R)-2,3-Dihydroxy-3-methylbutanoate. (R)-2,3-Dihydroxy-3-methylbutanoate + NADP+ <=> 3-Hydroxy-3-methyl-2-oxobutanoic acid + NADPH + H+ (R04440, EC 1.1.1.86). Catalysed by ketol-acid reductoisomerase: ilvC.
Alternative to steps 2-3: (S)-2-Acetolactate => (R)-2,3-Dihydroxy-3-methylbutanoate. (R)-2,3-Dihydroxy-3-methylbutanoate + NADP+ <=> (S)-2-Acetolactate + NADPH + H+ (R04439, EC 1.1.1.86). Catalysed by ketol-acid reductoisomerase: ilvC.
(4) (R)-2,3-Dihydroxy-3-methylbutanoate => 3-Methyl-2-oxobutanoic acid. (R)-2,3-Dihydroxy-3-methylbutanoate <=> 3-Methyl-2-oxobutanoic acid + H2O (R04441, EC 4.2.1.9). Catalysed by dihydroxy-acid dehydratase: ilvD (E1956_14555), ilvD (E1956_39180).
(5) 3-Methyl-2-oxobutanoic acid => L-Valine. L-Valine + 2-Oxoglutarate <=> 3-Methyl-2-oxobutanoic acid + L-Glutamate (R01214, EC 2.6.1.42). Catalysed by branched-chain amino acid aminotransferase: E1956_20945.
(6) New starting compound: 2-Oxobutanoate => (S)-2-Aceto-2-hydroxybutanoate. Pyruvate + 2-Oxobutanoate <=> (S)-2-Aceto-2-hydroxybutanoate + CO2 (R08648, EC 2.2.1.6). Catalysed by acetolactate synthase I/II/III large subunit: E1956_03215, E1956_13335, E1956_13630, ilvB, E1956_16415, E1956_21810, E1956_22050, E1956_26935, E1956_28930, E1956_29940, E1956_33750, E1956_34450, E1956_37370, E1956_41215, alsS; acetolactate synthase I/III small subunit: ilvN.
(7) (S)-2-Aceto-2-hydroxybutanoate <=> (R)-3-Hydroxy-3-methyl-2-oxopentanoate (R05069, EC 1.1.1.86). Catalysed by ketol-acid reductoisomerase: ilvC.
(8) (R)-3-Hydroxy-3-methyl-2-oxopentanoate <=> (R)-2,3-Dihydroxy-3-methylpentanoate. (R)-2,3-Dihydroxy-3-methylpentanoate + NADP+ <=> (R)-3-Hydroxy-3-methyl-2-oxopentanoate + NADPH + H+ (R05068, EC 1.1.1.86). Catalysed by ketol-acid reductoisomerase: ilvC.
(9) (R)-2,3-Dihydroxy-3-methylpentanoate => (S)-3-Methyl-2-oxopentanoic acid. (R)-2,3-Dihydroxy-3-methylpentanoate <=> (S)-3-Methyl-2-oxopentanoic acid + H2O (R05070, EC 4.2.1.9). Catalysed by dihydroxy-acid dehydratase: ilvD.
(10) (S)-3-Methyl-2-oxopentanoic acid => L-Isoleucine. L-Isoleucine + 2-Oxoglutarate <=> (S)-3-Methyl-2-oxopentanoic acid + L-Glutamate (R02199, EC 2.6.1.42). Catalysed by branched-chain amino acid aminotransferase: E1956_20945.

Leucine biosynthesis, 2-oxoisovalerate => 2-oxoisocaproate (module M00432, complete in this genome)
(1) 3-Methyl-2-oxobutanoic acid + Acetyl-CoA => alpha-Isopropylmalate. alpha-Isopropylmalate + CoA <=> Acetyl-CoA + 3-Methyl-2-oxobutanoic acid + H2O (R01213, EC 2.3.3.13). Catalysed by 2-isopropylmalate synthase: leuA (E1956_01400), E1956_13310.
(2) alpha-Isopropylmalate <=> (2R,3S)-3-Isopropylmalate. alpha-Isopropylmalate <=> 2-Isopropylmaleate + H2O (R03968, EC 4.2.1.33). Catalysed by 3-isopropylmalate/(R)-2-methylmalate dehydratase large subunit: leuC (E1956_26645), leuC (E1956_30795), leuC (E1956_31020), E1956_38055; 3-isopropylmalate/(R)-2-methylmalate dehydratase small subunit: leuD (E1956_26650), leuD (E1956_30790), leuD (E1956_31015). Then: (2R,3S)-3-Isopropylmalate <=> 2-Isopropylmaleate + H2O (R04001, EC 4.2.1.33). Catalysed by 3-isopropylmalate/(R)-2-methylmalate dehydratase large subunit: leuC, E1956_38055; 3-isopropylmalate/(R)-2-methylmalate dehydratase small subunit: leuD.
(3) (2R,3S)-3-Isopropylmalate => 4-Methyl-2-oxopentanoate. (2R,3S)-3-Isopropylmalate + NAD+ <=> (2S)-2-Isopropyl-3-oxosuccinate + NADH + H+ (R04426, EC 1.1.1.85). Catalysed by 3-isopropylmalate dehydrogenase: E1956_21935, leuB (E1956_26655). Then: 4-Methyl-2-oxopentanoate + CO2 <=> (2S)-2-Isopropyl-3-oxosuccinate (R01652). Non-enzymatic.

Isoleucine biosynthesis, pyruvate => 2-oxobutanoate (module M00535, partly present)
(1) Pyruvate => (R)-2-Methylmalate. Reaction R07399. No gene is listed for this step.
(2) (R)-2-Methylmalate => 2-Methylmaleate. (R)-2-Methylmalate <=> 2-Methylmaleate + H2O (R03896, EC 4.2.1.35). Catalysed by 3-isopropylmalate/(R)-2-methylmalate dehydratase large subunit: leuC, E1956_38055; 3-isopropylmalate/(R)-2-methylmalate dehydratase small subunit: leuD.
(3) 2-Methylmaleate => D-erythro-3-Methylmalate. 2-Methylmaleate + H2O <=> D-erythro-3-Methylmalate (R03898, EC 4.2.1.35). Catalysed by 3-isopropylmalate/(R)-2-methylmalate dehydratase large subunit: leuC, E1956_38055; 3-isopropylmalate/(R)-2-methylmalate dehydratase small subunit: leuD.
(4) D-erythro-3-Methylmalate => 2-Oxobutanoate. 2-Oxobutanoate + CO2 + NADH + H+ <=> D-erythro-3-Methylmalate + NAD+ (R00994, EC 1.1.1.85). Catalysed by 3-isopropylmalate dehydrogenase: E1956_21935, leuB.

Further reactions
L-Threonine => 2-Oxobutanoate. L-Threonine <=> 2-Oxobutanoate + Ammonia (R00996, EC 4.3.1.19). Catalysed by threonine dehydratase: ilvA (E1956_05400), E1956_10235, ilvA (E1956_35480).
3-Methyl-2-oxobutanoic acid <=> L-Valine. L-Valine + Pyruvate <=> 3-Methyl-2-oxobutanoic acid + L-Alanine (R01215, EC 2.6.1.66). Catalysed by alanine-synthesizing transaminase: E1956_09900.
L-Leucine <=> 4-Methyl-2-oxopentanoate. L-Leucine + 2-Oxoglutarate <=> 4-Methyl-2-oxopentanoate + L-Glutamate (R01090, EC 2.6.1.42). Catalysed by branched-chain amino acid aminotransferase: E1956_20945.

Compounds on the reference map, across all species
Pyruvate; Acetyl-CoA; 2-Oxobutanoate; L-Leucine; 3-Methyl-2-oxobutanoic acid; L-Valine; L-Threonine; 4-Methyl-2-oxopentanoate; L-Isoleucine; (S)-3-Methyl-2-oxopentanoic acid; 2-Methylmaleate; alpha-Isopropylmalate; (R)-2-Methylmalate; 2-Isopropylmaleate; 3-Hydroxy-3-methyl-2-oxobutanoic acid; (2S)-2-Isopropyl-3-oxosuccinate; (R)-2,3-Dihydroxy-3-methylbutanoate; (2R,3S)-3-Isopropylmalate; (S)-2-Aceto-2-hydroxybutanoate; (R)-2,3-Dihydroxy-3-methylpentanoate; (S)-2-Acetolactate; D-erythro-3-Methylmalate; (R)-3-Hydroxy-3-methyl-2-oxopentanoate

Modules complete in this genome
Valine/isoleucine biosynthesis, pyruvate => valine / 2-oxobutanoate => isoleucine (M00019)
Isoleucine biosynthesis, threonine => 2-oxobutanoate => isoleucine (M00570)
Leucine biosynthesis, 2-oxoisovalerate => 2-oxoisocaproate (M00432)

Related pathways
Glycine, serine and threonine metabolism; Valine, leucine and isoleucine degradation; Pyruvate metabolism
